Mucin type O-glycan biosynthesis - Nasonia vitripennis (jewel wasp)
KEGG pathway nvi00512
Organism: Nasonia vitripennis (jewel wasp) (Eukaryotes > Animals > Insects > Hymenoptera)
Derived from the reference map by orthology, which does not show that the pathway is active here.
Class: Metabolism > Glycan biosynthesis and metabolism

Reactions:
- [Protein]-L-serine + UDP-N-acetyl-D-galactosamine => Tn antigen. UDP-N-acetyl-D-galactosamine + [Protein]-L-serine <=> UDP + Tn antigen (R05907, EC 2.4.1.41). Catalysed by polypeptide N-acetylgalactosaminyltransferase: 100116583, 100117315, Pgant5 (100117924), Pgant7 (100118765), Pgant35A (100118787), Pgant2 (100120429), 100120912, Pgant9 (100121727), 100123830.
- Tn antigen => Thomsen-Friedenreich antigen. UDP-D-galactose + Tn antigen <=> UDP + Thomsen-Friedenreich antigen (R05908, EC 2.4.1.122). Catalysed by glycoprotein-N-acetylgalactosamine 3-beta-galactosyltransferase: C1GalTA (100120600).
